Thymidylate biosynthesis in Woeseia oceani XK5

Genome GCF_001677435.1 (Gammaproteobacteria); 4 of 7 orthologous groups present.

- Dcd, dCTP deaminase (COG0717; EC 3.5.4.13): BA177_RS11120 (WP_068616257.1, 188 aa)
  dCTP + H2O + H(+) = dUTP + NH4(+)
- Dut, dUTP pyrophosphatase (dUTPase) (COG0756; EC 3.6.1.23): BA177_RS00765 (WP_068611865.1, 151 aa)
  dUTP + H2O = dUMP + diphosphate + H(+)
- ThyA, Thymidylate synthase (COG0207; EC 2.1.1.45): BA177_RS12735 (WP_068616781.1, 264 aa)
  dUMP + (6R)-5,10-methylene-5,6,7,8-tetrahydrofolate = 7,8-dihydrofolate + dTMP
- Tmk, Thymidylate kinase (COG0125; EC 2.7.4.9): BA177_RS09470 (WP_231892424.1, 209 aa)
  dTMP + ATP = dTDP + ADP
Not found in this genome: NrdD (COG1328), Dut2 (COG4508), ThyX (COG1351)
